unsaturated, even numbered fatty acid β-oxidation

Organism: Zea mays Oh43
Source: MaizeGDB_E2P2_Oh43 E2P2 pathway table (computationally predicted pathway/genome database)

Identifier: PWY-5138
Synonyms: fatty acid β-oxidation IV (unsaturated, even number)
Pathway class: Fatty Acid Degradation
Evidence in the reference record: computational

Summary (from the reference record of this pathway):
Some of the most prevalent fatty acids in lipid storage tissues, such as linoleate and α-linolenate, contain cis-double bonds on even-numbered carbons. When such fatty acids are processed by the first enzyme of the core β-oxidation pathway, short-chain acyl-CoA oxidase (see fatty acid β-oxidation II (peroxisome)), they are converted into a (2E,4Z)-2,4-dienoyl-CoA. This intermediate cannot proceed directly through the core β-oxidation pathway, and must be processed via either of two alternative routes. In the first route a (2E,4Z)-2,4-dienoyl-CoA enters the so called reductase/isomerase pathway, which involves the enzymes 2,4-dienoyl-CoA reductase and delta-3, delta2-enoyl-CoA isomerase. In this route the dienoyl-CoA is converted to a (2E)-2-enoyl-CoA, which can be processed further by the core β-oxidation pathway. Alternatively, a (2E,4Z)-2,4-dienoyl-CoA can be converted to a (2Z)-2-enoyl-CoA through one more cycle of core beta-oxidation pathway. A cis-2-enoyl-CoA cannot be completely degraded via the core β-oxidation pathway since its hydratation yields a 2,3,4-saturated (3R)-3-hydroxyacyl-CoA which is not a substrate for ENZRXN-12592. Thus, the D-3-hydroxyacyl-CoA enters the so called epimerase pathway that involves converting a 2,3,4-saturated (3R)-3-hydroxyacyl-CoA to a 2,3,4-saturated (3S)-3-hydroxyacyl-CoA by ENZRXN-12606. Alternatively, this conversion can be performed by two stereo-specific enoyl-CoA hydratases. The L-3-hydroxyacyl-CoA then returns to the core β-oxidation pathway for complete degradation. The ENZRXN-12609 and ENZRXN-12606 activities, together with two enzyme activities also found in the core β-oxidation pathway, namely ENZRXN-12601 (2-enoyl-CoA hydratase I) and ENZRXN-12592, are attributed to a single multifunctional protein (MFP). Studies in Cucumis sativus cotyledon suggested the epimerase pathway is much more effective than the reductase/isomerase pathway [PMID 1879422], whereas studies in Arabidopsis thaliana indicated that both pathways have a similar contribution [PMID 11080293].

Reactions in order:
1. a 2,3,4-saturated (3R)-3-hydroxyacyl-CoA <=> a 2,3,4-saturated (3S)-3-hydroxyacyl-CoA (EC 5.1.2.3; OHBUTYRYL-COA-EPIM-RXN)
   enzyme: 3-hydroxybutyryl-CoA epimerase, encoded by Zm00039ab208100, Zm00039ab242330, Zm00039ab242350, Zm00039ab291440, Zm00039ab348070
2. a 2,3,4-saturated (3R)-3-hydroxyacyl-CoA => a (2E)-2-enoyl-CoA + H2O (EC 4.2.1.119; RXN-7699)
   enzyme: enoyl-CoA hydratase 2, encoded by Zm00039ab089430, Zm00039ab104720, Zm00039ab216200, Zm00039ab327890, Zm00039ab381050
3. a (2E,4Z)-2,4-dienoyl-CoA + NADPH + H+ => a (3E)-3-enoyl-CoA + NADP+ (EC 1.3.1.124; RXN-7835)
   enzyme: 2,4-dienoyl-CoA reductase [(3E)-enoyl-CoA-producing], encoded by Zm00039ab071040, Zm00039ab440250
4. a (3E)-3-enoyl-CoA <=> a (2E)-2-enoyl-CoA (EC 5.3.3.8; RXN-7836)
   enzyme: Delta(3)-Delta(2)-enoyl-CoA isomerase, encoded by Zm00039ab121090, Zm00039ab208100, Zm00039ab242330, Zm00039ab242350, Zm00039ab291440, Zm00039ab299120, Zm00039ab345360, Zm00039ab348070
5. a (2E)-2-enoyl-CoA + H2O <=> a 2,3,4-saturated (3S)-3-hydroxyacyl-CoA (EC 4.2.1.17; ENOYL-COA-HYDRAT-RXN)
   enzyme: enoyl-CoA hydratase, encoded by Zm00039ab023390, Zm00039ab116840, Zm00039ab116890, Zm00039ab116960, Zm00039ab208100, Zm00039ab242330, Zm00039ab242350, Zm00039ab254710, Zm00039ab291440, Zm00039ab325100, Zm00039ab348070, Zm00039ab418380, Zm00039ab418390
   follows step 2

Genes (23): Zm00039ab208100, Zm00039ab242330, Zm00039ab242350, Zm00039ab291440, Zm00039ab348070, Zm00039ab089430, Zm00039ab104720, Zm00039ab216200, Zm00039ab327890, Zm00039ab381050, Zm00039ab071040, Zm00039ab440250, Zm00039ab121090, Zm00039ab299120, Zm00039ab345360, Zm00039ab023390, Zm00039ab116840, Zm00039ab116890, Zm00039ab116960, Zm00039ab254710, Zm00039ab325100, Zm00039ab418380, Zm00039ab418390
